MapMan bin: RNA processing > mRNA sequestration > mRNA-binding regulatory factor (RBP45/47)
Species: Tripterygium wilfordii
Database: MapMan bin assignment (PLAZA 5.0)
Identifier: 16.8.4
Parent bin: RNA processing > mRNA sequestration

Genes assigned to this bin (11):
TWI31G0079, TWI34G1960, TWI36G0634, TWI36G1674, TWI38G1654, TWI38G1684, TWI38G2414, TWI56G1130, TWI63G1003, TWI75G1176, TWI79G1195
